A KEGG organism pathway
Organism: Pseudalkalibacillus nanhaiensis (Prokaryotes > Bacteria > Bacilli > Pseudalkalibacillus)
The steps and any description are KEGG's general ones. This genome's genes are matched to them by orthology.
Only part of this genome's gene assignments is listed here.

Reaction sequence 1 (genes listed for only part of it):
1. UMP <=> UDP. ATP + UMP <=> ADP + UDP (R00158, EC 2.7.4.22). Catalysed by uridylate kinase: pyrH (V1497_08430).
2. UDP <=> UTP. ATP + UDP <=> ADP + UTP (R00156, EC 2.7.4.6). Catalysed by nucleoside-diphosphate kinase: ndk (V1497_10830).
3. UTP => CTP. Reaction R00571 or R00573.
4. CTP <=> CDP. ATP + CDP <=> ADP + CTP (R00570, EC 2.7.4.6). Catalysed by nucleoside-diphosphate kinase: ndk.

Further reactions:
  Uracil <=> 5,6-Dihydrouracil. 5,6-Dihydrouracil + NAD+ <=> Uracil + NADH + H+ (R00977, EC 1.3.1.1). Catalysed by dihydropyrimidine dehydrogenase (NAD+) subunit PreA: preA (V1497_14995).
  5,6-Dihydrouracil <=> 3-Ureidopropionate. 5,6-Dihydrouracil + H2O <=> 3-Ureidopropionate (R02269, EC 3.5.2.2). Catalysed by dihydropyrimidinase: hydA (V1497_14990).
  Thymine <=> (R)-5,6-Dihydrothymine. (R)-5,6-Dihydrothymine + NAD+ <=> Thymine + NADH + H+ (R11026, EC 1.3.1.1). Catalysed by dihydropyrimidine dehydrogenase (NAD+) subunit PreA: preA.
  (R)-5,6-Dihydrothymine <=> (R)-3-Ureidoisobutyrate. (R)-5,6-Dihydrothymine + H2O <=> (R)-3-Ureidoisobutyrate (R03055, EC 3.5.2.2). Catalysed by dihydropyrimidinase: hydA.
  L-Glutamine => Carbamoyl phosphate. 2 ATP + L-Glutamine + HCO3- + H2O <=> 2 ADP + Orthophosphate + L-Glutamate + Carbamoyl phosphate (R00575, EC 6.3.5.5). Catalysed by carbamoyl-phosphate synthase large subunit: carB (V1497_07940).
  Orotate + 5-Phospho-alpha-D-ribose 1-diphosphate <=> Orotidine 5'-phosphate. Orotidine 5'-phosphate + Diphosphate <=> Orotate + 5-Phospho-alpha-D-ribose 1-diphosphate (R01870, EC 2.4.2.10). Catalysed by orotate phosphoribosyltransferase: pyrE (V1497_07960).
  Orotidine 5'-phosphate => UMP. Orotidine 5'-phosphate <=> UMP + CO2 (R00965, EC 4.1.1.23). Catalysed by orotidine-5'-phosphate decarboxylase: pyrF (V1497_07955).
  dUDP <=> dUTP. ATP + dUDP <=> ADP + dUTP (R02331, EC 2.7.4.6). Catalysed by nucleoside-diphosphate kinase: ndk.
  dTMP => dTDP. ATP + dTMP <=> ADP + dTDP (R02094, EC 2.7.4.9). Catalysed by dTMP kinase: tmk (V1497_00220).
  dTDP <=> dTTP. ATP + dTDP <=> ADP + dTTP (R02093, EC 2.7.4.6). Catalysed by nucleoside-diphosphate kinase: ndk.
  Uracil => UMP. UMP + Diphosphate <=> Uracil + 5-Phospho-alpha-D-ribose 1-diphosphate (R00966, EC 2.4.2.9). Catalysed by uracil phosphoribosyltransferase: upp (V1497_17705); pyrimidine operon attenuation protein / uracil phosphoribosyltransferase: pyrR (V1497_07915).
  Uridine => UMP. ATP + Uridine <=> ADP + UMP (R00964, EC 2.7.1.48). Catalysed by uridine kinase: udk (V1497_13030).
  Uridine => UMP. UTP + Uridine <=> UDP + UMP (R00967). Catalysed by uridine kinase: udk.
  Uridine => UMP. GTP + Uridine <=> GDP + UMP (R00968, EC 2.7.1.48). Catalysed by uridine kinase: udk.
  Uridine => UMP. ITP + Uridine <=> IDP + UMP (R00970). Catalysed by uridine kinase: udk.
  Uridine => UMP. dGTP + Uridine <=> dGDP + UMP (R01880). Catalysed by uridine kinase: udk.
  Uridine => UMP. dTTP + Uridine <=> dTDP + UMP (R02097). Catalysed by uridine kinase: udk.
  Uridine => UMP. dCTP + Uridine <=> dCDP + UMP (R02327). Catalysed by uridine kinase: udk.
  Uridine => UMP. dUTP + Uridine <=> dUDP + UMP (R02332). Catalysed by uridine kinase: udk.
  dUMP => dUDP. ATP + dUMP <=> ADP + dUDP (R02098, EC 2.7.4.9). Catalysed by dTMP kinase: tmk.
  Deoxyuridine => dUMP. ATP + Deoxyuridine <=> ADP + dUMP (R02099, EC 2.7.1.21). Catalysed by thymidine kinase: V1497_17780.
  Thymidine => dTMP. ATP + Thymidine <=> ADP + dTMP (R01567, EC 2.7.1.21). Catalysed by thymidine kinase: V1497_17780.
  Cytidine => CMP. ATP + Cytidine <=> ADP + CMP (R00513, EC 2.7.1.48). Catalysed by uridine kinase: udk.
  Cytidine => CMP. UTP + Cytidine <=> UDP + CMP (R00516). Catalysed by uridine kinase: udk.
  CMP <=> CDP. ATP + CMP <=> ADP + CDP (R00512, EC 2.7.4.25). Catalysed by CMP/dCMP kinase: cmk (V1497_10920).
  dCDP <=> dCTP. ATP + dCDP <=> ADP + dCTP (R02326, EC 2.7.4.6). Catalysed by nucleoside-diphosphate kinase: ndk.
  dCMP => dUMP. dCMP + H2O <=> dUMP + Ammonia (R01663, EC 3.5.4.12). Catalysed by dCMP deaminase: V1497_12645.
  Deoxycytidine => dCMP. ATP + Deoxycytidine <=> ADP + dCMP (R01666, EC 2.7.1.74). Catalysed by deoxyadenosine/deoxycytidine kinase: V1497_00115.
  dCMP <=> dCDP. ATP + dCMP <=> ADP + dCDP (R01665, EC 2.7.4.25). Catalysed by CMP/dCMP kinase: cmk.
  2'-Deoxy-5-hydroxymethylcytidine-5'-diphosphate => 2'-Deoxy-5-hydroxymethylcytidine-5'-triphosphate. 2'-Deoxy-5-hydroxymethylcytidine-5'-diphosphate + ATP <=> 2'-Deoxy-5-hydroxymethylcytidine-5'-triphosphate + ADP (R00139, EC 2.7.4.6). Catalysed by nucleoside-diphosphate kinase: ndk.
  Cytidine => CMP. GTP + Cytidine <=> GDP + CMP (R00517, EC 2.7.1.48). Catalysed by uridine kinase: udk.
  Cytidine => CMP. dATP + Cytidine <=> dADP + CMP (R01548). Catalysed by uridine kinase: udk.
  Cytidine => CMP. dGTP + Cytidine <=> dGDP + CMP (R02091). Catalysed by uridine kinase: udk.
  Cytidine => CMP. dCTP + Cytidine <=> dCDP + CMP (R02371). Catalysed by uridine kinase: udk.
  Cytidine => CMP. dUTP + Cytidine <=> dUDP + CMP (R02372). Catalysed by uridine kinase: udk.

Name of this pathway: Pyrimidine metabolism - Pseudalkalibacillus nanhaiensis
KEGG pathway pnh00240
Class: Metabolism > Nucleotide metabolism
